ABC transporters - Paenibacillus algicola
KEGG pathway palo02010
Organism: Paenibacillus algicola (Prokaryotes > Bacteria > Bacilli > Paenibacillus)
Derived from the reference map by orthology, which does not show that the pathway is active here.
Class: Environmental Information Processing > Membrane transport

The ATP-binding cassette (ABC) transporters form one of the largest known protein families, and are widespread in bacteria, archaea, and eukaryotes. They couple ATP hydrolysis to active transport of a wide variety of substrates such as ions, sugars, lipids, sterols, peptides, proteins, and drugs. The structure of a prokaryotic ABC transporter usually consists of three components; typically two integral membrane proteins each having six transmembrane segments, two peripheral proteins that bind and hydrolyze ATP, and a periplasmic (or lipoprotein) substrate-binding protein. Many of the genes for the three components form operons as in fact observed in many bacterial and archaeal genomes. On the other hand, in a typical eukaryotic ABC transporter, the membrane spanning protein and the ATP-binding protein are fused, forming a multi-domain protein with the membrane-spanning domain (MSD) and the nucleotide-binding domain (NBD).

## Interactions and regulation (reference wiring, genes placed by orthology)
* Sulfate/Thiosulfate is linked to the complex of E6C60_3244 [cysA] + E6C60_3245 [cysW] + E6C60_3246 [cysU] (relation type not given).
* Orthophosphate is linked to the complex of E6C60_1940 [pstB]/E6C60_2844 [pstB]/E6C60_2855 [pstB] + E6C60_1939 [pstA]/E6C60_2856 [pstA] + E6C60_1938 [pstC]/E6C60_2857 [pstC] + E6C60_1937 [pstS]/E6C60_2858 [pstS] (relation type not given).
* L-Glutamine is linked to the complex of E6C60_2232 [glnQ] + E6C60_2233 [glnH] (relation type not given).
* Orthophosphoric monoester is linked to the complex of E6C60_0987 [phnC]/E6C60_2082 [phnC] + E6C60_0988 [phnE]/E6C60_0989 [phnE] + E6C60_0986 [phnD] (relation type not given).
* Lipopolysaccharide is linked to the complex of E6C60_3792 [wzt] + E6C60_3793 [wzm] (relation type not given).
* Alkanesulfonate is linked to E6C60_3999 [ssuB] (relation type not given).
* Spermidine/Putrescine is linked to the complex of E6C60_0188 [potA] + E6C60_0189 [potB] + E6C60_0190 [potC] + E6C60_0191 [potD] (relation type not given).
* Fe3+ is linked to the complex of E6C60_2254 [afuC]/E6C60_3039 [afuC] + E6C60_3040 [afuB] + E6C60_3041 [afuA] (relation type not given).
* Molybdate is linked to the complex of E6C60_2109 [modB] + E6C60_2108 [modA] (relation type not given).
* L-Arginine/L-Lysine/L-Histidine is linked to the complex of E6C60_2091 [artQ] + E6C60_2092 [artR] (relation type not given).
* Maltose/Maltodextrin is linked to E6C60_0138 [msmX] (relation type not given).
* Betaine/Choline/L-Proline is linked to the complex of E6C60_3309 [proV] + E6C60_3310 [proW] + E6C60_3311 [proX] (relation type not given).
* Galactose oligosaccharide/Cyclomaltodextrin/Maltodextrin is linked to the complex of E6C60_0138 [msmX] + E6C60_0719 [ganQ] + E6C60_0718 [ganP] + E6C60_0717 [cycB]/E6C60_3038 [cycB] (relation type not given).
* Melibiose/Raffinose/Isomaltotriose is linked to the complex of E6C60_0138 [msmX] + E6C60_0795 [msmG]/E6C60_1395 [msmG] + E6C60_0794 [msmF]/E6C60_1396 [msmF] + E6C60_0693 [msmE]/E6C60_0793 [msmE]/E6C60_1397 [msmE] (relation type not given).
* Mannitol/D-Sorbitol is linked to E6C60_0138 [msmX] (relation type not given).
* D-Methionine is linked to the complex of E6C60_1129 [metN]/E6C60_3463 [metN] + E6C60_1130 [metI]/E6C60_3462 [metI] + E6C60_1131 [metQ]/E6C60_3461 [metQ] (relation type not given).
* Sucrose/Maltose/alpha,alpha-Trehalose is linked to E6C60_0138 [msmX] (relation type not given).
* Aldotetraouronic acid is linked to the complex of E6C60_0179 [lplC] group (E6C60_0179 [lplC], E6C60_0233 [lplC], E6C60_0313 [lplC], E6C60_0409 [lplC], E6C60_0771 [lplC], E6C60_0787 [lplC], E6C60_0816 [lplC], E6C60_0841 [lplC], E6C60_1014 [lplC], E6C60_1206 [lplC], E6C60_1318 [lplC], E6C60_1322 [lplC], E6C60_1589 [lplC], E6C60_2665 [lplC], E6C60_2983 [lplC], E6C60_3149 [lplC], E6C60_3338 [lplC], E6C60_0758 [lplC], E6C60_2916 [lplC], E6C60_2944 [lplC]) + E6C60_0178 [lplB] group (E6C60_0178 [lplB], E6C60_0232 [lplB], E6C60_0312 [lplB], E6C60_0408 [lplB], E6C60_0757 [lplB], E6C60_0770 [lplB], E6C60_0786 [lplB], E6C60_0815 [lplB], E6C60_0840 [lplB], E6C60_1013 [lplB], E6C60_1205 [lplB], E6C60_1317 [lplB], E6C60_1321 [lplB], E6C60_1588 [lplB], E6C60_2666 [lplB], E6C60_2917 [lplB], E6C60_2945 [lplB], E6C60_2984 [lplB], E6C60_3150 [lplB], E6C60_3339 [lplB]) + E6C60_0180 [lplA] group (E6C60_0180 [lplA], E6C60_0234 [lplA], E6C60_0236 [lplA], E6C60_0238 [lplA], E6C60_0314 [lplA], E6C60_0407 [lplA], E6C60_0766 [lplA], E6C60_0769 [lplA], E6C60_0788 [lplA], E6C60_0817 [lplA], E6C60_0818 [lplA], E6C60_0822 [lplA], E6C60_0842 [lplA], E6C60_1012 [lplA], E6C60_1207 [lplA], E6C60_1319 [lplA], E6C60_1323 [lplA], E6C60_1587 [lplA], E6C60_2664 [lplA], E6C60_2982 [lplA], E6C60_3148 [lplA], E6C60_3337 [lplA], E6C60_3617 [lplA], E6C60_4046 [lplA], E6C60_2915 [lplA], E6C60_2943 [lplA]) (relation type not given).
* Oligopeptide is linked to the complex of E6C60_1510 [oppF] + E6C60_1509 [oppD] + E6C60_1508 [oppC] + E6C60_1507 [oppB] + E6C60_1506 [oppA] (relation type not given).
* alpha,alpha-Trehalose/Maltose is linked to E6C60_0884 [thuE] (relation type not given).
* Nickel(2+) is linked to the complex of E6C60_2217 [nikE] + E6C60_2218 [nikD] + E6C60_2219 [nikC] + E6C60_2220 [nikB] + E6C60_2221 [nikA] (relation type not given).
* Cellobiose is linked to the complex of E6C60_0138 [msmX] + E6C60_0356 [cebG]/E6C60_0691 [cebG] + E6C60_0357 [cebF]/E6C60_0690 [cebF] + E6C60_0358 [cebE]/E6C60_0362 [cebE]/E6C60_0689 [cebE] (relation type not given).
* Chitobiose is linked to E6C60_0882 [chiF] (relation type not given).
* alpha-1,5-L-Arabinobiose/alpha-1,5-L-Arabinotriose/alpha-1,5-L-Arabinotetraose is linked to E6C60_0138 [msmX] (relation type not given).
* Chitobiose is linked to E6C60_0138 [msmX] (relation type not given).
* Fe(III)hydroxamate is linked to the complex of E6C60_2673 [fhuD] + E6C60_2672 [fhuB] (relation type not given).
* D-Glucose/D-Mannose is linked to E6C60_0138 [msmX] (relation type not given).
* Adenosine/Inosine/Uridine is linked to the complex of E6C60_0343 [bmpA]/E6C60_1036 [bmpA] + E6C60_0346 [nupC]/E6C60_1039 [nupC] + E6C60_0344 [nupA]/E6C60_1037 [nupA] + E6C60_0345 [nupB]/E6C60_1038 [nupB] (relation type not given).
* Zinc cation is linked to the complex of E6C60_1725 [znuC]/E6C60_2296 [znuC] + E6C60_1726 [znuB]/E6C60_2295 [znuB] + E6C60_1724 [znuA]/E6C60_2294 [znuA] (relation type not given).
* Zinc cation/Manganese/Fe2+ is linked to the complex of E6C60_2154 [troB] + E6C60_2156 [troD] + E6C60_2155 [troC] + E6C60_2153 [troA] (relation type not given).
* AI-2/D-Ribose/D-Xylose is linked to the complex of E6C60_0588 [rbsA] + E6C60_0589 [rbsC] + E6C60_0590 [rbsB] (relation type not given).
* Biotin is linked to E6C60_0614 [ecfT]/E6C60_3409 [ecfT] (relation type not given).
* sn-Glycerol 3-phosphate is linked to the complex of E6C60_2123 [ugpE]/E6C60_3290 [ugpE] + E6C60_2124 [ugpA]/E6C60_3291 [ugpA] + E6C60_2122 [ugpB]/E6C60_3292 [ugpB] (relation type not given).

## Genes
* E6C60_3243: sulfate ABC transporter, periplasmic sulfate-binding protein [K23163]
* E6C60_3246: sulfate ABC transporter inner membrane subunit [K02046]
* E6C60_3245: sulfate ABC transporter, inner membrane subunit [K02047]
* E6C60_3244: sulfate ABC transporter, ATPase subunit [K02045; EC 7.3.2.3]
* E6C60_3999: ABC transporter-related protein [K15555; EC 7.6.2.14]
* E6C60_2108: molybdenum ABC transporter periplasmic molybdate-binding protein [K02020]
* E6C60_2109: molybdate ABC transporter, permease protein [K02018]
* E6C60_3041: iron ABC transporter substrate-binding protein [K02012]
* E6C60_3040: ABC transporter permease [K02011]
* E6C60_2254: spermidine/putrescine ABC transporter, ATP-binding protein [K02010; EC 7.2.2.7]
* E6C60_3039: ABC transporter ATP-binding protein [K02010; EC 7.2.2.7]
* E6C60_0191: family 1 extracellular solute-binding protein [K11069]
* E6C60_0190: inner membrane component of binding-protein-dependent transport system [K11070]
* E6C60_0189: binding-protein-dependent transport system inner membrane component [K11071]
* E6C60_0188: spermidine/putrescine ABC transporter ATPase subunit [K11072; EC 7.6.2.11]
* E6C60_3311: Substrate-binding region of ABC-type glycine betaine transport system [K02002]
* E6C60_3310: binding-protein-dependent transport systems inner membrane component [K02001]
* E6C60_3309: glycine betaine/L-proline ABC transporter, ATPase subunit [K02000; EC 7.6.2.9]
* E6C60_0138: ABC transporter, ATP-binding protein [K10112; EC 7.5.2.-]
* E6C60_0717: extracellular solute-binding protein family 1 [K15770]
* E6C60_3038: extracellular solute-binding protein family 1 [K15770]
* E6C60_0718: binding-protein-dependent transport system inner membrane component [K15771]
* E6C60_0719: inner membrane component of binding-protein-dependent transport system [K15772]
* E6C60_0693: extracellular solute-binding protein family 1 [K10117]
* E6C60_0793: putative sugar ABC transporter [K10117]
* E6C60_1397: sugar ABC transporter substrate-binding protein [K10117]
* E6C60_0794: putative ABC-type sugar transport system, permease component [K10118]
* E6C60_1396: binding-protein-dependent transporters inner membrane component [K10118]
* E6C60_0795: putative ABC transporter permease protein [K10119]
* E6C60_1395: sugar ABC transporter permease [K10119]
* E6C60_0180: extracellular solute-binding protein [K17318]
* E6C60_0234: extracellular solute-binding protein, family 1 [K17318]
* E6C60_0236: extracellular solute-binding protein, family 1 [K17318]
* E6C60_0238: extracellular solute-binding protein, family 1 [K17318]
* E6C60_0314: extracellular solute-binding protein family 1 [K17318]
* E6C60_0407: ABC transporter, solute-binding protein [K17318]
* E6C60_0766: hypothetical protein [K17318]
* E6C60_0769: extracellular solute-binding protein, family 1 [K17318]
* E6C60_0788: putative multiple sugar transport system substrate-binding protein YtcQ [K17318]
* E6C60_0817: extracellular solute-binding protein family 1 [K17318]
* E6C60_0818: extracellular solute-binding protein family 1 [K17318]
* E6C60_0822: extracellular solute-binding protein family 1 [K17318]
* E6C60_0842: extracellular solute-binding protein family 1 [K17318]
* E6C60_1012: family 1 extracellular solute-binding protein [K17318]
* E6C60_1207: extracellular solute-binding protein family 1 [K17318]
* E6C60_1319: extracellular solute-binding protein family 1 [K17318]
* E6C60_1323: hypothetical protein [K17318]
* E6C60_1587: family 1 extracellular solute-binding protein [K17318]
* E6C60_2664: extracellular solute-binding protein family 1 [K17318]
* E6C60_2982: ABC transporter, solute-binding protein [K17318]
* E6C60_3148: extracellular solute-binding protein family 1 [K17318]
* E6C60_3337: extracellular solute-binding protein family 1 [K17318]
* E6C60_3617: extracellular solute-binding protein family 1 [K17318]
* E6C60_4046: putative multiple sugar transport system substrate-binding protein YtcQ [K17318]
* E6C60_2915: family 1 extracellular solute-binding protein [K17318]
* E6C60_2943: sugar ABC transporter substrate-binding protein [K17318]
* E6C60_0178: binding-protein-dependent transport systems inner membrane component [K17319]
* E6C60_0232: binding-protein-dependent transport system inner membrane component [K17319]
* E6C60_0312: hypothetical protein [K17319]
* E6C60_0408: binding-protein-dependent transport system inner membrane component [K17319]
* E6C60_0757: binding-protein-dependent transport systems inner membrane component [K17319]
* E6C60_0770: ABC transporter, permease protein [K17319]
* E6C60_0786: putative permease [K17319]
* E6C60_0815: binding-protein-dependent transport systems inner membrane component [K17319]
* E6C60_0840: binding-protein-dependent transporters inner membrane component [K17319]
* E6C60_1013: polysaccharide ABC transporter permease [K17319]
* E6C60_1205: ABC transporter, permease protein [K17319]
* E6C60_1317: binding-protein-dependent transport systems inner membrane component [K17319]
* E6C60_1321: binding-protein-dependent transport system inner membrane component [K17319]
* E6C60_1588: binding-protein-dependent transport systems inner membrane component [K17319]
* E6C60_2666: binding-protein-dependent transport systems inner membrane component [K17319]
* E6C60_2917: binding-protein-dependent transport systems inner membrane component [K17319]
* E6C60_2945: sugar ABC transporter permease [K17319]
* E6C60_2984: binding-protein-dependent transport systems inner membrane component [K17319]
* E6C60_3150: binding-protein-dependent transport systems inner membrane component [K17319]
* E6C60_3339: binding-protein-dependent transport systems inner membrane component [K17319]
* E6C60_0179: binding-protein-dependent transport systems inner membrane component [K17320]
* E6C60_0233: sugar ABC transporter permease [K17320]
* E6C60_0313: binding-protein-dependent transport systems inner membrane component [K17320]
* E6C60_0409: inner membrane component of binding-protein-dependent transport system [K17320]
* E6C60_0771: binding-protein-dependent transporters inner membrane component [K17320]
* E6C60_0787: YtcP3 [K17320]
* E6C60_0816: binding-protein-dependent transport systems inner membrane component [K17320]
* E6C60_0841: binding-protein-dependent transporters inner membrane component [K17320]
* E6C60_1014: polysaccharide ABC transporter permease [K17320]
* E6C60_1206: protein LplC [K17320]
* E6C60_1318: binding-protein-dependent transport systems inner membrane component [K17320]
* E6C60_1322: protein LplC [K17320]
* E6C60_1589: binding-protein-dependent transport systems inner membrane component [K17320]
* E6C60_2665: protein LplC [K17320]
* E6C60_2983: binding-protein-dependent transport systems inner membrane component [K17320]
* E6C60_3149: binding-protein-dependent transport systems inner membrane component [K17320]
* E6C60_3338: binding-protein-dependent transport systems inner membrane component [K17320]
* E6C60_0758: putative protein LplC [K17320]
* E6C60_2916: binding-protein-dependent transport systems inner membrane component [K17320]
* E6C60_2944: sugar ABC transporter permease [K17320]
* E6C60_0884: sugar ABC transporter substrate-binding protein [K10236]
* E6C60_0358: sugar ABC transporter periplasmic protein [K10240]
* E6C60_0362: extracellular solute-binding protein family 1 [K10240]
* E6C60_0689: extracellular solute-binding protein family 1 [K10240]
* E6C60_0357: binding-protein-dependent transporters inner membrane component [K10241]
* E6C60_0690: binding-protein-dependent transport system inner membrane component [K10241]
* E6C60_0356: binding-protein-dependent transporters inner membrane component [K10242]
* E6C60_0691: inner membrane component of binding-protein-dependent transport system [K10242]
* E6C60_0882: sugar ABC transporter permease [K17245]
* E6C60_0343: basic membrane lipoprotein [K07335]
* E6C60_1036: basic membrane lipoprotein [K07335]
* E6C60_0345: inner-membrane translocator [K23535]
* E6C60_1038: branched-chain amino acid ABC transporter, permease protein [K23535]
* E6C60_0346: inner-membrane translocator [K23536]
* E6C60_1039: branched-chain amino acid ABC transporter, permease protein [K23536]
* E6C60_0344: ABC transporter related protein [K23537]
* E6C60_1037: ABC transporter-like protein [K23537]
* E6C60_0590: periplasmic-binding protein/LacI transcriptional regulator [K10439]
* E6C60_0589: ribose transport system permease protein RbsC [K10440]
* E6C60_0588: ABC transporter related protein [K10441; EC 7.5.2.7]
* E6C60_0587: RbsD or FucU transport [K06726; EC 5.4.99.62]
* E6C60_2122: ABC transporter, solute-binding protein [K05813]
* E6C60_3292: ABC transporter, solute-binding protein [K05813]
* E6C60_2124: inner membrane component of binding-protein-dependent transport system [K05814]
* E6C60_3291: ABC transporter, permease protein [K05814]
* E6C60_2123: binding-protein-dependent transport system inner membrane component [K05815]
* E6C60_3290: ABC transporter, permease protein [K05815]
* E6C60_1937: phosphate binding protein [K02040]
* E6C60_2858: phosphate binding protein [K02040]
* E6C60_1938: phosphate ABC transporter, permease protein PstC [K02037]
* E6C60_2857: phosphate ABC transporter permease pstc [K02037]
* E6C60_1939: phosphate ABC transporter, inner membrane subunit PstA [K02038]
* E6C60_2856: ABC transporter permease [K02038]
* E6C60_1940: phosphate ABC transporter ATPase [K02036; EC 7.3.2.1]
* E6C60_2844: phosphate ABC transporter ATPase subunit [K02036; EC 7.3.2.1]
* E6C60_2855: phosphate ABC transporter ATPase [K02036; EC 7.3.2.1]
* E6C60_0986: phosphonate ABC transporter, periplasmic phosphonate-binding protein [K02044]
* E6C60_0988: ABC-type phosphate/phosphonate transport system, permease component [K02042]
* E6C60_0989: phosphonate ABC transporter, inner membrane subunit [K02042]
* E6C60_0987: phosphonate ABC transporter, ATPase subunit [K02041; EC 7.3.2.2]
* E6C60_2082: ABC transporter-like protein [K02041; EC 7.3.2.2]
* E6C60_2233: polar amino acid ABC transporter inner membrane subunit [K10036, K10037]
* E6C60_2232: ABC transporter related protein [K10038; EC 7.4.2.1]
* E6C60_2091: polar amino acid ABC transporter, inner membrane subunit [K17077, K23059]
* E6C60_2092: ABC transporter related protein [K23060; EC 7.4.2.1]
* E6C60_1131: NLPA lipoprotein [K02073]
* E6C60_3461: lipoprotein, YaeC family [K02073]
* E6C60_1130: binding-protein-dependent transport systems inner membrane component [K02072]
* E6C60_3462: binding-protein-dependent transport systems inner membrane component [K02072]
* E6C60_1129: ABC transporter, ATP-binding protein [K02071]
* E6C60_3463: ABC transporter related protein [K02071]
* E6C60_1506: putative periplasmic oligopeptide-binding protein [K15580]
* E6C60_1507: binding-protein-dependent transport systems inner membrane component [K15581]
* E6C60_1508: inner membrane component of binding-protein-dependent transport system [K15582]
* E6C60_1509: oligopeptide/dipeptide ABC transporter, ATPase subunit [K15583]
* E6C60_1510: ABC transporter related protein [K10823]
* E6C60_2221: ABC transporter substrate-binding protein [K15584]
* E6C60_2220: ABC transporter permease [K15585]
* E6C60_2219: ABC transporter permease [K15586]
* E6C60_2218: ABC transporter ATP-binding protein [K15587; EC 7.2.2.11]
* E6C60_2217: ABC transporter-like protein [K10824; EC 7.2.2.11]
* E6C60_2673: periplasmic-binding protein [K23227]
* E6C60_2672: iron-hydroxamate transporter permease subunit [K23228]
* E6C60_1724: ABC transporter, substrate-binding protein [K09815]
* E6C60_2294: metal ABC transporter periplasmic protein/surface adhesin [K09815]
* E6C60_1726: ABC-3 protein [K09816]
* E6C60_2295: manganese/zinc ABC transporter permease [K09816]
* E6C60_1725: ABC transporter related protein [K09817; EC 7.2.2.20]
* E6C60_2296: zinc ABC transporter ATP-binding protein [K09817; EC 7.2.2.20]
* E6C60_2153: periplasmic solute binding protein [K11707]
* E6C60_2155: ABC-3 protein [K11708]
* E6C60_2156: ABC-3 protein [K11709]
* E6C60_2154: putative manganese transport system ATP-binding protein MntA [K11710; EC 7.2.2.5]
* E6C60_0614: cobalt transport protein [K16785]
* E6C60_3409: cobalt transport protein [K16785]
* E6C60_3793: ABC transporter [K09690]
* E6C60_3792: teichoic-acid-transporting AtPase [K09691; EC 7.5.2.14]
* E6C60_0459: permease [K20461]
* E6C60_0460: hypothetical protein [K20461]
* E6C60_0458: ABC transporter-like protein [K20459]
* E6C60_3972: putative membrane protein [K19341]
* E6C60_3973: putative ABC transporter ATP-binding protein [K19340]
* E6C60_3821: protein of unknown function DUF214 [K09811]
* E6C60_3822: cell division ATP-binding protein FtsE [K09812]
* E6C60_0829: ABC transporter [K18889]
* E6C60_1921: ABC transporter related protein [K18889]
* E6C60_2405: ABC transporter related protein [K18889]
* E6C60_0830: ABC transporter [K18890]
* E6C60_1922: ABC transporter related protein [K18890]
* E6C60_2406: ABC transporter related protein [K18890]
* E6C60_1117: ABC transporter related protein [K18887]
* E6C60_3975: ABC transporter-like protein [K18887]
* E6C60_0391: bacteriocin-processing peptidase [K18888]
* E6C60_1118: ABC transporter related protein [K18888]
* E6C60_3974: ABC transporter related protein [K18888]

## Compounds on the reference map, across all species
Orthophosphate; L-Glutamate; D-Glucose; Heme; Manganese; Glycine; Zinc cation; L-Alanine; L-Lysine; L-Aspartate; Glutathione; Sulfate; L-Arginine; L-Glutamine; L-Serine; Copper; L-Ornithine; L-Phenylalanine; Urea; Nitrite; Sucrose; sn-Glycerol 3-phosphate; D-Fructose; Oligopeptide; Dipeptide; Choline; Glycerol; Biotin; D-Ribose; L-Leucine; Putrescine; L-Histidine; myo-Inositol; N-Acetyl-D-glucosamine; L-Proline; L-Amino acid; D-Mannose; Cobalt ion; D-Xylose; L-Valine; Cellobiose; L-Threonine; Maltose; Adenosine; Lactose; Nitrate; Taurine; Riboflavin; L-Arabinose; HCO3-; Nickel; Inosine; Uridine; Spermidine; Thiosulfate; Deoxyguanosine; D-Galacturonate; Lipopolysaccharide; Thiamine; Xylitol; Guanosine; Mannitol; L-Isoleucine; 5-Aminolevulinate; Pectate; Cytidine; Carnitine; L-Cystine; Raffinose; Erythritol; Deoxyuridine; Deoxyadenosine; Betaine; D-Sorbitol; D-Methionine; Phospholipid; Deoxycytidine; Choline sulfate; Cyclomaltodextrin; alpha,alpha-Trehalose; Orthophosphoric monoester; Hydroxyproline; Inositol 1-phosphate; 4-Trimethylammoniobutanoate; 4-Amino-5-hydroxymethyl-2-methylpyrimidine; Sodium cation; Cyanate; D-Allose; Phthalate; Xylobiose; Bacitracin; Chitobiose; Nopaline; D-Rhamnose; Xanthosine; Lipoprotein; Maltotriose; Maltodextrin; Oleandomycin; Isomaltotriose; Digalacturonate; 2-Aminoethylphosphonate; Galactose oligosaccharide; Methyl beta-D-galactoside; (E)-4-(Trimethylammonio)but-2-enoate; Octopine; Ciprofloxacin; Melibiose; Deoxyinosine; Vitamin B12; Fe(III)hydroxamate; Fe(III)dicitrate; Fe-enterobactin; Molybdate; Norfloxacin; Capsular polysaccharide; Lipo-oligosaccharide; Teichoic acid; Hemine; Sparfloxacin; Moxifloxacin; Polymyxin B; Colistin sulfate; Fe2+; Fe3+; Alkanesulfonate; Coelichelin; AI-2; Mannopine; Nickel(2+); N-Formyl-4-amino-5-aminomethyl-2-methylpyrimidine; alpha-1,5-L-Arabinobiose; alpha-1,5-L-Arabinotriose; alpha-1,5-L-Arabinotetraose; Aldotetraouronic acid; Tungstate; D-Galactofuranose; S-Methyl-L-cysteine; Maltotetraose
